Pathway: Autophagy - other - Tyto alba (Barn owl)
KEGG pathway tala04136
Organism: Tyto alba (Barn owl) (Eukaryotes > Animals > Birds > Strigiformes)
Derived from the reference map by orthology, which does not show that the pathway is active here.
Class: Cellular Processes > Transport and catabolism

Interactions and regulation (reference wiring, genes placed by orthology)
- Key: -> activation, -| inhibition, => induced expression, =| repressed expression, --- binding, -+- dissociation, ..> indirect effect, -/- lost interaction, ... state change.
- RPTOR --- MTOR
- MTOR --- MLST8
- the complex of RPTOR + MTOR + MLST8 -| the complex of ULK2 + ATG13 + ATG101 (phosphorylation)
- the complex of RPTOR + MTOR + MLST8 -> IGBP1
- IGBP1 -> PPP2CB/PPP2CA
- PPP2CB/PPP2CA -| the complex of ULK2 + ATG13 + ATG101 (dephosphorylation)
- ULK2 -> ATG13
- ATG13 --- ATG101
- PIK3C3 -> 1-Phosphatidyl-D-myo-inositol (phosphorylation)
- ATG10 -> ATG12
- ATG5 --- ATG12
- ATG16L1 --- the complex of ATG12 + ATG5
- the complex of ATG16L1 + ATG12 + ATG5 -> GABARAPL2/GABARAPL1 (indirect effect)
- the complex of ATG16L1 + ATG12 + ATG5 -> ATG3
- ATG3 -> GABARAPL2/GABARAPL1
- ATG4A/ATG4C/ATG4B -> GABARAPL2/GABARAPL1
- ATG4A/ATG4C/ATG4B -| the complex of GABARAPL2/GABARAPL1 + Phosphatidylethanolamine
- ATG7 -> ATG12; GABARAPL2/GABARAPL1

Genes
- RPTOR (104358380): regulatory-associated protein of mTOR isoform X1 [K07204]
- MTOR (104368612): serine/threonine-protein kinase mTOR isoform X1 [K07203; EC 2.7.11.1]
- MLST8 (116961355): target of rapamycin complex subunit LST8 [K08266]
- ULK2 (104366379): serine/threonine-protein kinase ULK2 [K08269; EC 2.7.11.1]
- ATG13 (104362811): autophagy-related protein 13 isoform X1 [K08331]
- ATG101 (104363105): autophagy-related protein 101 isoform X1 [K19730]
- IGBP1 (104361966): immunoglobulin-binding protein 1 isoform X1 [K17606]
- PPP2CB (104356250): serine/threonine-protein phosphatase 2A catalytic subunit beta isoform [K04382; EC 3.1.3.16]
- PPP2CA (104363997): serine/threonine-protein phosphatase 2A catalytic subunit alpha isoform [K04382; EC 3.1.3.16]
- ATG9A (104366883): autophagy-related protein 9A [K17907]
- ATG9B (116963718): autophagy-related protein 9B [K17907]
- ATG2B (104365042): autophagy-related protein 2 homolog B isoform X1 [K17906]
- WIPI2 (104360886): WD repeat domain phosphoinositide-interacting protein 2 isoform X1 [K17908]
- WIPI1 (104368991): WD repeat domain phosphoinositide-interacting protein 1 [K17908]
- 104356322: beclin-1 [K08334]
- 122152830: beclin-1 [K08334]
- PIK3C3 (104368360): phosphatidylinositol 3-kinase catalytic subunit type 3 isoform X1 [K00914; EC 2.7.1.137]
- PIK3R4 (104369236): phosphoinositide 3-kinase regulatory subunit 4 [K08333; EC 2.7.11.1]
- ATG12 (116963627): ubiquitin-like protein ATG12 [K08336]
- ATG5 (104365105): autophagy protein 5 isoform X1 [K08339]
- ATG16L1 (104361114): autophagy-related protein 16-1 isoform X1 [K17890]
- ATG7 (104359572): ubiquitin-like modifier-activating enzyme ATG7 isoform X1 [K08337]
- ATG10 (116962242): ubiquitin-like-conjugating enzyme ATG10 isoform X1 [K17888]
- ATG3 (104357980): ubiquitin-like-conjugating enzyme ATG3 [K08343]
- GABARAPL2 (104357379): gamma-aminobutyric acid receptor-associated protein-like 2 [K08341]
- GABARAPL1 (104363715): gamma-aminobutyric acid receptor-associated protein-like 1 [K08341]
- ATG4A (104362058): cysteine protease ATG4A [K08342; EC 3.4.22.-]
- ATG4C (104362086): cysteine protease ATG4C [K08342; EC 3.4.22.-]
- ATG4B (104366880): cysteine protease ATG4B isoform X1 [K08342; EC 3.4.22.-]
